Cell Envelope Biosynthesis in Saccharothrix syringae NRRL B 16468
Subsystem of EMBL GEMs Saccharothrix syringae NRRL B 16468, a genome-scale metabolic model of Saccharothrix syringae NRRL B 16468. It holds 105 reactions and 59 genes.
The model file names no subsystems; reactions are grouped by the subsystem or pathway that their identifiers have in BiGG, VMH, KEGG or MetaCyc, so a group may be only a fragment of its pathway.

reaction | equation | compartment | EC | gene rule | PMID
3OAR40: 3-oxoacyl-[acyl-carrier-protein] reductase (n-C4:0) | Acetoacetyl-ACP + H+ + NADPH ⇌ (3R)-3-Hydroxyacyl-[acyl-carrier protein] + NADP+ | cytosol | 1.1.1.100 | WP_033427157.1 or WP_033428278.1 or WP_033431739.1 or WP_033432853.1 or WP_033433070.1 or WP_033433631.1 or WP_051766456.1 | -
3HAD40: 3-hydroxyacyl-[acyl-carrier-protein] dehydratase (n-C4:0) | (3R)-3-Hydroxyacyl-[acyl-carrier protein] → But-2-enoyl-[acyl-carrier protein] + H2O | cytosol | 4.2.1.58 | WP_051766764.1 | -
EAR40y: Enoyl-[acyl-carrier-protein] reductase (NADPH) (n-C4:0) | But-2-enoyl-[acyl-carrier protein] + H+ + NADPH → Butyryl-ACP (n-C4:0ACP) + NADP+ | cytosol | 2.3.1.86 | - | -
3OAS60: 3-oxoacyl-[acyl-carrier-protein] synthase (n-C6:0) | Butyryl-ACP (n-C4:0ACP) + H+ + Malonyl-[acyl-carrier protein] → 3-Oxohexanoyl-[acyl-carrier protein] + Acyl carrier protein + CO2 | cytosol | 2.3.1.86 | WP_033430990.1 or WP_033432076.1 or WP_033434801.1 | -
3OAR60: 3-oxoacyl-[acyl-carrier-protein] reductase (n-C6:0) | 3-Oxohexanoyl-[acyl-carrier protein] + H+ + NADPH ⇌ (R)-3-Hydroxyhexanoyl-[acyl-carrier protein] + NADP+ | cytosol | 2.3.1.86 | WP_033427157.1 or WP_033428278.1 or WP_033431739.1 or WP_033432853.1 or WP_033433070.1 or WP_033433631.1 or WP_051766456.1 | -
3HAD60: 3-hydroxyacyl-[acyl-carrier-protein] dehydratase (n-C6:0) | (R)-3-Hydroxyhexanoyl-[acyl-carrier protein] → H2O + Trans-Hex-2-enoyl-[acyl-carrier protein] | cytosol | 4.2.1.59 | WP_051766764.1 | -
EAR60x: Enoyl-[acyl-carrier-protein] reductase (NADH) (n-C6:0) | H+ + NADH + Trans-Hex-2-enoyl-[acyl-carrier protein] → Hexanoyl-ACP (n-C6:0ACP) + NAD+ | cytosol | 2.3.1.- | - | -
3OAS80: 3-oxoacyl-[acyl-carrier-protein] synthase (n-C8:0) | H+ + Hexanoyl-ACP (n-C6:0ACP) + Malonyl-[acyl-carrier protein] → 3-Oxooctanoyl-[acyl-carrier protein] + Acyl carrier protein + CO2 | cytosol | 2.3.1.86 | WP_033430990.1 or WP_033432076.1 or WP_033434801.1 | -
3OAR80: 3-oxoacyl-[acyl-carrier-protein] reductase (n-C8:0) | 3-Oxooctanoyl-[acyl-carrier protein] + H+ + NADPH ⇌ (R)-3-Hydroxyoctanoyl-[acyl-carrier protein] + NADP+ | cytosol | 2.3.1.86 | WP_033427157.1 or WP_033428278.1 or WP_033431739.1 or WP_033432853.1 or WP_033433070.1 or WP_033433631.1 or WP_051766456.1 | -
3HAD80: 3-hydroxyacyl-[acyl-carrier-protein] dehydratase (n-C8:0) | (R)-3-Hydroxyoctanoyl-[acyl-carrier protein] → H2O + Trans-Oct-2-enoyl-[acyl-carrier protein] | cytosol | 4.2.1.59 | WP_051766764.1 | -
EAR80x: Enoyl-[acyl-carrier-protein] reductase (NADH) (n-C8:0) | H+ + NADH + Trans-Oct-2-enoyl-[acyl-carrier protein] → NAD+ + Octanoyl-ACP (n-C8:0ACP) | cytosol | 2.3.1.- | - | -
3OAS100: 3-oxoacyl-[acyl-carrier-protein] synthase (n-C10:0) | H+ + Malonyl-[acyl-carrier protein] + Octanoyl-ACP (n-C8:0ACP) → 3-Oxodecanoyl-[acyl-carrier protein] + Acyl carrier protein + CO2 | cytosol | 2.3.1.86 | WP_033430990.1 or WP_033432076.1 or WP_033434801.1 | -
3OAR100: 3-oxoacyl-[acyl-carrier-protein] reductase (n-C10:0) | 3-Oxodecanoyl-[acyl-carrier protein] + H+ + NADPH ⇌ (R)-3-Hydroxydecanoyl-[acyl-carrier protein] + NADP+ | cytosol | 2.3.1.86 | WP_033427157.1 or WP_033428278.1 or WP_033431739.1 or WP_033432853.1 or WP_033433070.1 or WP_033433631.1 or WP_051766456.1 | -
3HAD100: 3-hydroxyacyl-[acyl-carrier-protein] dehydratase (n-C10:0) | (R)-3-Hydroxydecanoyl-[acyl-carrier protein] → H2O + Trans-Dec-2-enoyl-[acyl-carrier protein] | cytosol | 4.2.1.59 | WP_051766764.1 | -
T2DECAI: Trans-2-decenoyl-ACP isomerase | Trans-Dec-2-enoyl-[acyl-carrier protein] ⇌ Cis-dec-3-enoyl-[acyl-carrier protein] (n-C10:1) | cytosol | - | WP_051766764.1 | -
3OAS121: 3-oxoacyl-[acyl-carrier-protein] synthase (n-C12:1) | Cis-dec-3-enoyl-[acyl-carrier protein] (n-C10:1) + H+ + Malonyl-[acyl-carrier protein] → 3-oxo-cis-dodec-5-enoyl-[acyl-carrier protein] + Acyl carrier protein + CO2 | cytosol | 2.3.1.41 | WP_033430990.1 or WP_033434801.1 | -
3OAR121: 3-oxoacyl-[acyl-carrier-protein] reductase (n-C12:1) | 3-oxo-cis-dodec-5-enoyl-[acyl-carrier protein] + H+ + NADPH → (R)-3-hydroxy-cis-dodec-5-enoyl-[acyl-carrier protein] + NADP+ | cytosol | 1.1.1.100 | WP_033427157.1 or WP_033428278.1 or WP_033431739.1 or WP_033432853.1 or WP_033433070.1 or WP_033433631.1 or WP_051766456.1 | -
3HAD121: 3-hydroxyacyl-[acyl-carrier-protein] dehydratase (n-C12:1) | (R)-3-hydroxy-cis-dodec-5-enoyl-[acyl-carrier protein] → H2O + Trans-3-cis-5-dodecenoyl-[acyl-carrier protein] | cytosol | 4.2.1.61 | WP_051766764.1 | -
EAR121x: Enoyl-[acyl-carrier-protein] reductase (NADH) (n-C12:1) | H+ + NADH + Trans-3-cis-5-dodecenoyl-[acyl-carrier protein] → Cis-dodec-5-enoyl-[acyl-carrier protein] (n-C12:1) + NAD+ | cytosol | 1.3.1.9 | - | -
3OAS141: 3-oxoacyl-[acyl-carrier-protein] synthase (n-C14:1) | Cis-dodec-5-enoyl-[acyl-carrier protein] (n-C12:1) + H+ + Malonyl-[acyl-carrier protein] → 3-oxo-cis-myristol-7-eoyl-[acyl-carrier protein] + Acyl carrier protein + CO2 | cytosol | 2.3.1.41 | WP_033430990.1 or WP_033434801.1 | -
3OAR141: 3-oxoacyl-[acyl-carrier-protein] reductase (n-C14:1) | 3-oxo-cis-myristol-7-eoyl-[acyl-carrier protein] + H+ + NADPH → (R)-3-hydroxy-cis-myristol-7-eoyl-[acyl-carrier protein] + NADP+ | cytosol | 1.1.1.100 | WP_033427157.1 or WP_033428278.1 or WP_033431739.1 or WP_033432853.1 or WP_033433070.1 or WP_033433631.1 or WP_051766456.1 | -
3HAD141: 3-hydroxyacyl-[acyl-carrier-protein] dehydratase (n-C14:1) | (R)-3-hydroxy-cis-myristol-7-eoyl-[acyl-carrier protein] → H2O + Trans-3-cis-7-myristoleoyl-[acyl-carrier protein] | cytosol | 4.2.1.61 | WP_051766764.1 | -
EAR141x: Enoyl-[acyl-carrier-protein] reductase (NADH) (n-C14:1) | H+ + NADH + Trans-3-cis-7-myristoleoyl-[acyl-carrier protein] → NAD+ + Cis-tetradec-7-enoyl-[acyl-carrier protein] (n-C14:1) | cytosol | 1.3.1.9 | - | -
3OAS161: 3-oxoacyl-[acyl-carrier-protein] synthase (n-C16:1) | H+ + Malonyl-[acyl-carrier protein] + Cis-tetradec-7-enoyl-[acyl-carrier protein] (n-C14:1) → 3-oxo-cis-palm-9-eoyl-[acyl-carrier protein] + Acyl carrier protein + CO2 | cytosol | 2.3.1.41 | WP_033430990.1 or WP_033434801.1 | -
3OAR161: 3-oxoacyl-[acyl-carrier-protein] reductase (n-C16:1) | 3-oxo-cis-palm-9-eoyl-[acyl-carrier protein] + H+ + NADPH → (R)-3-hydroxy-cis-palm-9-eoyl-[acyl-carrier protein] + NADP+ | cytosol | 1.1.1.100 | WP_033427157.1 or WP_033428278.1 or WP_033431739.1 or WP_033432853.1 or WP_033433070.1 or WP_033433631.1 or WP_051766456.1 | -
3HAD161: 3-hydroxyacyl-[acyl-carrier-protein] dehydratase (n-C16:1) | (R)-3-hydroxy-cis-palm-9-eoyl-[acyl-carrier protein] → H2O + Trans-3-cis-9-palmitoleoyl-[acyl-carrier protein] | cytosol | 4.2.1.61 | WP_051766764.1 | -
EAR161x: Enoyl-[acyl-carrier-protein] reductase (NADH) (n-C16:1) | H+ + NADH + Trans-3-cis-9-palmitoleoyl-[acyl-carrier protein] → Cis-hexadec-9-enoyl-[acyl-carrier protein] (n-C16:1) + NAD+ | cytosol | 1.3.1.9 | - | -
3OAS181: 3-oxoacyl-[acyl-carrier-protein] synthase (n-C18:1) | H+ + Cis-hexadec-9-enoyl-[acyl-carrier protein] (n-C16:1) + Malonyl-[acyl-carrier protein] → 3-oxo-cis-vacc-11-enoyl-[acyl-carrier protein] + Acyl carrier protein + CO2 | cytosol | 2.3.1.179 | WP_033430990.1 or WP_033432076.1 or WP_033434801.1 | -
3OAR181: 3-oxoacyl-[acyl-carrier-protein] reductase (n-C18:1) | 3-oxo-cis-vacc-11-enoyl-[acyl-carrier protein] + H+ + NADPH → (R)-3-hydroxy-cis-vacc-11-enoyl-[acyl-carrier protein] + NADP+ | cytosol | 1.1.1.100 | WP_033427157.1 or WP_033428278.1 or WP_033431739.1 or WP_033432853.1 or WP_033433070.1 or WP_033433631.1 or WP_051766456.1 | -
3HAD181: 3-hydroxyacyl-[acyl-carrier-protein] dehydratase (n-C18:1) | (R)-3-hydroxy-cis-vacc-11-enoyl-[acyl-carrier protein] → H2O + Trans-3-cis-11-vacceoyl-[acyl-carrier protein] | cytosol | 4.2.1.61 | WP_051766764.1 | -
EAR181x: Enoyl-[acyl-carrier-protein] reductase (NADH) (n-C18:1) | H+ + NADH + Trans-3-cis-11-vacceoyl-[acyl-carrier protein] → NAD+ + Cis-octadec-11-enoyl-[acyl-carrier protein] (n-C18:1) | cytosol | 1.3.1.9 | - | -
AACPS1: Acyl-[acyl-carrier-protein] synthetase (n-C14:0) | Acyl carrier protein + ATP + Tetradecanoate (n-C14:0) → AMP + Myristoyl-ACP (n-C14:0ACP) + Diphosphate | cytosol | 6.2.1.20 | WP_051766353.1 | -
3OAS160: 3-oxoacyl-[acyl-carrier-protein] synthase (n-C16:0) | H+ + Malonyl-[acyl-carrier protein] + Myristoyl-ACP (n-C14:0ACP) → 3-Oxohexadecanoyl-[acyl-carrier protein] + Acyl carrier protein + CO2 | cytosol | 2.3.1.86 | WP_033430990.1 or WP_033432076.1 or WP_033434801.1 | -
3OAR160: 3-oxoacyl-[acyl-carrier-protein] reductase (n-C16:0) | 3-Oxohexadecanoyl-[acyl-carrier protein] + H+ + NADPH ⇌ R-3-hydroxypalmitoyl-[acyl-carrier protein] + NADP+ | cytosol | 2.3.1.86 | WP_033427157.1 or WP_033428278.1 or WP_033431739.1 or WP_033432853.1 or WP_033433070.1 or WP_033433631.1 or WP_051766456.1 | -
3HAD160: 3-hydroxyacyl-[acyl-carrier-protein] dehydratase (n-C16:0) | R-3-hydroxypalmitoyl-[acyl-carrier protein] → H2O + Trans-Hexadec-2-enoyl-[acyl-carrier protein] | cytosol | 4.2.1.59 | WP_051766764.1 | -
EAR160y: Enoyl-[acyl-carrier-protein] reductase (NADPH) (n-C16:0) | H+ + NADPH + Trans-Hexadec-2-enoyl-[acyl-carrier protein] → NADP+ + Palmitoyl-ACP (n-C16:0ACP) | cytosol | 1.3.1.10 | - | -
3OAS180: 3-oxoacyl-[acyl-carrier-protein] synthase (n-C18:0) | H+ + Malonyl-[acyl-carrier protein] + Palmitoyl-ACP (n-C16:0ACP) → 3-Oxooctadecanoyl-[acyl-carrier protein] + Acyl carrier protein + CO2 | cytosol | 2.3.1.41 | WP_033430990.1 or WP_033432076.1 or WP_033434801.1 | -
3OAR180: 3-oxoacyl-[acyl-carrier-protein] reductase (n-C18:0) | 3-Oxooctadecanoyl-[acyl-carrier protein] + H+ + NADPH ⇌ (R)-3-Hydroxyoctadecanoyl-[acyl-carrier protein] + NADP+ | cytosol | 1.1.1.100 | WP_033427157.1 or WP_033428278.1 or WP_033431739.1 or WP_033432853.1 or WP_033433070.1 or WP_033433631.1 or WP_051766456.1 | -
3HAD180: 3-hydroxyacyl-[acyl-carrier-protein] dehydratase (n-C18:0) | (R)-3-Hydroxyoctadecanoyl-[acyl-carrier protein] → H2O + Trans-octadec-2-enoyl-[acyl-carrier protein] | cytosol | 4.2.1.61 | WP_051766764.1 | -
EAR180x: Enoyl-[acyl-carrier-protein] reductase (NADH) (n-C18:0) | H+ + NADH + Trans-octadec-2-enoyl-[acyl-carrier protein] → NAD+ + Octadecanoyl-ACP (n-C18:0ACP) | cytosol | 1.3.1.9 | - | -
AACPS2: Acyl-[acyl-carrier-protein] synthetase  (n-C14:1) | Acyl carrier protein + ATP + Tetradecenoate (n-C14:1) → AMP + Diphosphate + Cis-tetradec-7-enoyl-[acyl-carrier protein] (n-C14:1) | cytosol | 6.2.1.20 | WP_051766353.1 | -
AACPS3: Acyl-[acyl-carrier-protein] synthetase  (n-C16:0) | Acyl carrier protein + ATP + Hexadecanoate (n-C16:0) → AMP + Palmitoyl-ACP (n-C16:0ACP) + Diphosphate | cytosol | 6.2.1.20 | WP_051766353.1 | -
AACPS4: Acyl-[acyl-carrier-protein] synthetase  (n-C16:1) | Acyl carrier protein + ATP + Hexadecenoate (n-C16:1) → AMP + Cis-hexadec-9-enoyl-[acyl-carrier protein] (n-C16:1) + Diphosphate | cytosol | - | WP_051766353.1 | -
AACPS5: Acyl-[acyl-carrier-protein] synthetase  (n-C18:1) | Acyl carrier protein + ATP + Octadecenoate (n-C18:1) → AMP + Cis-octadec-11-enoyl-[acyl-carrier protein] (n-C18:1) + Diphosphate | cytosol | - | WP_051766353.1 | -
AACPS6: Acyl-[acyl-carrier-protein] synthetase  (n-C18:0) | Acyl carrier protein + ATP + Octadecanoate (n-C18:0) → AMP + Octadecanoyl-ACP (n-C18:0ACP) + Diphosphate | cytosol | 6.2.1.20 | WP_051766353.1 | -
AACPS7: Acyl-[acyl-carrier-protein] synthetase  (n-C12:0) | Acyl carrier protein + ATP + Dodecanoate (n-C12:0) → AMP + Dodecanoyl-ACP (n-C12:0ACP) + Diphosphate | cytosol | 6.2.1. | WP_051766353.1 | -
3OAS140: 3-oxoacyl-[acyl-carrier-protein] synthase (n-C14:0) | Dodecanoyl-ACP (n-C12:0ACP) + H+ + Malonyl-[acyl-carrier protein] → 3-Oxotetradecanoyl-[acyl-carrier protein] + Acyl carrier protein + CO2 | cytosol | 2.3.1.86 | WP_033430990.1 or WP_033432076.1 or WP_033434801.1 | -
3OAR140: 3-oxoacyl-[acyl-carrier-protein] reductase (n-C14:0) | 3-Oxotetradecanoyl-[acyl-carrier protein] + H+ + NADPH ⇌ (R)-3-Hydroxytetradecanoyl-[acyl-carrier protein] + NADP+ | cytosol | 2.3.1.86 | WP_033427157.1 or WP_033428278.1 or WP_033431739.1 or WP_033432853.1 or WP_033433070.1 or WP_033433631.1 or WP_051766456.1 | -
3HAD140: 3-hydroxyacyl-[acyl-carrier-protein] dehydratase (n-C14:0) | (R)-3-Hydroxytetradecanoyl-[acyl-carrier protein] → H2O + Trans-Tetradec-2-enoyl-[acyl-carrier protein] | cytosol | 4.2.1.59 | WP_051766764.1 | -
EAR140y: Enoyl-[acyl-carrier-protein] reductase (NADPH) (n-C14:0) | H+ + NADPH + Trans-Tetradec-2-enoyl-[acyl-carrier protein] → Myristoyl-ACP (n-C14:0ACP) + NADP+ | cytosol | 2.3.1.86 | - | -
AACPS8: Acyl-[acyl-carrier-protein] synthetase  (n-C10:0) | Acyl carrier protein + ATP + Decanoate (n-C10:0) → AMP + Decanoyl-ACP (n-C10:0ACP) + Diphosphate | cytosol | 6.2.1.20 | WP_051766353.1 | -
3OAS120: 3-oxoacyl-[acyl-carrier-protein] synthase (n-C12:0) | Decanoyl-ACP (n-C10:0ACP) + H+ + Malonyl-[acyl-carrier protein] → 3-Oxododecanoyl-[acyl-carrier protein] + Acyl carrier protein + CO2 | cytosol | 2.3.1.86 | WP_033430990.1 or WP_033432076.1 or WP_033434801.1 | -
3OAR120: 3-oxoacyl-[acyl-carrier-protein] reductase (n-C12:0) | 3-Oxododecanoyl-[acyl-carrier protein] + H+ + NADPH ⇌ (R)-3-Hydroxydodecanoyl-[acyl-carrier protein] + NADP+ | cytosol | 2.3.1.86 | WP_033427157.1 or WP_033428278.1 or WP_033431739.1 or WP_033432853.1 or WP_033433070.1 or WP_033433631.1 or WP_051766456.1 | -
3HAD120: 3-hydroxyacyl-[acyl-carrier-protein] dehydratase (n-C12:0) | (R)-3-Hydroxydodecanoyl-[acyl-carrier protein] → H2O + Trans-Dodec-2-enoyl-[acyl-carrier protein] | cytosol | 4.2.1.59 | WP_051766764.1 | -
EAR120x: Enoyl-[acyl-carrier-protein] reductase (NADH) (n-C12:0) | H+ + NADH + Trans-Dodec-2-enoyl-[acyl-carrier protein] → Dodecanoyl-ACP (n-C12:0ACP) + NAD+ | cytosol | 2.3.1.- | - | -
AACPS9: Acyl-[acyl-carrier-protein] synthetase  (n-C8:0) | Acyl carrier protein + ATP + Octanoate (n-C8:0) → AMP + Octanoyl-ACP (n-C8:0ACP) + Diphosphate | cytosol | 6.2.1. | WP_051766353.1 | -
ALAALAr: D-alanine-D-alanine ligase (reversible) | 2 D-Alanine + ATP ⇌ ADP + D-Alanyl-D-alanine + H+ + Phosphate | cytosol | 6.3.2.4 | WP_033428187.1 or WP_033430126.1 or WP_033431507.1 | -
UGMDDS: UDP-N-acetylmuramoyl-L-alanyl-D-glutamyl-meso-2,6-diaminopimeloyl-D-alanyl-D-alanine synthetase | D-Alanyl-D-alanine + ATP + UDP-N-acetylmuramoyl-L-alanyl-D-gamma-glutamyl-meso-2,6-diaminopimelate → ADP + H+ + Phosphate + UDP-N-acetylmuramoyl-L-alanyl-D-glutamyl-meso-2,6-diaminopimeloyl-D-alanyl-D-alanine | cytosol | 6.3.2.10 | WP_033430722.1 | -
PAPPT3: Phospho-N-acetylmuramoyl-pentapeptide-transferase (meso-2,6-diaminopimelate) | Undecaprenyl phosphate + UDP-N-acetylmuramoyl-L-alanyl-D-glutamyl-meso-2,6-diaminopimeloyl-D-alanyl-D-alanine → Undecaprenyl-diphospho-N-acetylmuramoyl-L-alanyl-D-glutamyl-meso-2,6-diaminopimeloyl-D-alanyl-D-alanine + UMP | cytosol | 2.7.8.13 | WP_033430721.1 | -
UAGPT3: UDP-N-acetylglucosamine-N-acetylmuramyl-(pentapeptide)pyrophosphoryl-undecaprenol N-acetylglucosamine transferase | UDP-N-acetyl-D-glucosamine + Undecaprenyl-diphospho-N-acetylmuramoyl-L-alanyl-D-glutamyl-meso-2,6-diaminopimeloyl-D-alanyl-D-alanine → H+ + Undecaprenyl-diphospho-N-acetylmuramoyl-(N-acetylglucosamine)-L-ala-D-glu-meso-2,6-diaminopimeloyl-D-ala-D-ala + UDP | cytosol | 2.4.1.227 | WP_033430718.1 or WP_033434941.1 | -
FACOAL100t2pp: Fatty-acid-CoA ligase (decanoate transport via vectoral Co-A coupling) | ATP [cytosol] + CoA [cytosol] + Decanoate (n-C10:0) [periplasm] + H+ [periplasm] → AMP [cytosol] + Decanoyl-CoA (n-C10:0CoA) [cytosol] + H+ [cytosol] + Diphosphate [cytosol] | several | - | WP_033428468.1 or WP_033428618.1 or WP_033431848.1 or WP_033435180.1 or WP_051764415.1 or WP_051766977.1 or WP_084716039.1 | -
FACOAE100: Fatty-acid-CoA thioesterase (decanoate) | Decanoyl-CoA (n-C10:0CoA) + H2O → CoA + Decanoate (n-C10:0) + H+ | cytosol | 3.1.2.2 | WP_033430650.1 | -
FACOAL120t2pp: Fatty-acid-CoA ligase (dodecanoate transport via vectoral Co-A coupling) | ATP [cytosol] + CoA [cytosol] + Dodecanoate (n-C12:0) [periplasm] + H+ [periplasm] → AMP [cytosol] + Dodecanoyl-CoA (n-C12:0CoA) [cytosol] + H+ [cytosol] + Diphosphate [cytosol] | several | - | WP_033428468.1 or WP_033428618.1 or WP_033431848.1 or WP_033435180.1 or WP_051764415.1 or WP_051766977.1 or WP_084716039.1 | -
FACOAE120: Fatty-acid-CoA thioesterase (dodecanoate) | Dodecanoyl-CoA (n-C12:0CoA) + H2O → CoA + Dodecanoate (n-C12:0) + H+ | cytosol | 3.1.2.2 | WP_033430650.1 | -
FACOAL140t2pp: Fatty-acid-CoA ligase (tetradecanoate transport via vectoral Co-A coupling) | ATP [cytosol] + CoA [cytosol] + H+ [periplasm] + Tetradecanoate (n-C14:0) [periplasm] → AMP [cytosol] + H+ [cytosol] + Diphosphate [cytosol] + Tetradecanoyl-CoA (n-C14:0CoA) [cytosol] | several | - | WP_033428468.1 or WP_033428618.1 or WP_033431848.1 or WP_033435180.1 or WP_051764415.1 or WP_051766977.1 or WP_084716039.1 | -
FACOAE140: Fatty-acid-CoA thioesterase (tetradecanoate) | H2O + Tetradecanoyl-CoA (n-C14:0CoA) → CoA + H+ + Tetradecanoate (n-C14:0) | cytosol | 3.1.2.2 | WP_033430650.1 | -
FACOAL141t2pp: Fatty-acid-CoA ligase (tetradecenoate transport via vectoral Co-A coupling) | ATP [cytosol] + CoA [cytosol] + H+ [periplasm] + Tetradecenoate (n-C14:1) [periplasm] → AMP [cytosol] + H+ [cytosol] + Diphosphate [cytosol] + Tetradecenoyl-CoA (n-C14:1CoA) [cytosol] | several | - | WP_033428618.1 or WP_033431848.1 or WP_051764415.1 or WP_051766977.1 or WP_084716039.1 | -
FACOAE141: Fatty-acid-CoA thioesterase (tetradecenoate) | H2O + Tetradecenoyl-CoA (n-C14:1CoA) → CoA + H+ + Tetradecenoate (n-C14:1) | cytosol | - | WP_033430650.1 | -
FACOAL160t2pp: Fatty-acid-CoA ligase (hexadecanoate transport via vectoral Co-A coupling) | ATP [cytosol] + CoA [cytosol] + H+ [periplasm] + Hexadecanoate (n-C16:0) [periplasm] → AMP [cytosol] + H+ [cytosol] + Palmitoyl-CoA (n-C16:0CoA) [cytosol] + Diphosphate [cytosol] | several | - | WP_033428468.1 or WP_033428618.1 or WP_033431848.1 or WP_033435180.1 or WP_051764415.1 or WP_051766977.1 or WP_084716039.1 | -
FACOAE160: Fatty-acid-CoA thioesterase (hexadecanoate) | H2O + Palmitoyl-CoA (n-C16:0CoA) → CoA + H+ + Hexadecanoate (n-C16:0) | cytosol | 3.1.2.22 | WP_033430650.1 | -
FACOAL161t2pp: Fatty-acid-CoA ligase (hexadecenoate transport via vectoral Co-A coupling) | ATP [cytosol] + CoA [cytosol] + H+ [periplasm] + Hexadecenoate (n-C16:1) [periplasm] → AMP [cytosol] + H+ [cytosol] + Hexadecenoyl-CoA (n-C16:1CoA) [cytosol] + Diphosphate [cytosol] | several | - | WP_033428618.1 or WP_033431848.1 or WP_051764415.1 or WP_051766977.1 or WP_084716039.1 | -
FACOAE161: Fatty-acid-CoA thioesterase (hexadecenoate) | H2O + Hexadecenoyl-CoA (n-C16:1CoA) → CoA + H+ + Hexadecenoate (n-C16:1) | cytosol | - | WP_033430650.1 | -
FACOAL180t2pp: Fatty-acid-CoA ligase (octadecanoate transport via vectoral Co-A coupling) | ATP [cytosol] + CoA [cytosol] + H+ [periplasm] + Octadecanoate (n-C18:0) [periplasm] → AMP [cytosol] + H+ [cytosol] + Diphosphate [cytosol] + Stearoyl-CoA (n-C18:0CoA) [cytosol] | several | - | WP_033428618.1 or WP_033431848.1 or WP_051764415.1 or WP_051766977.1 or WP_084716039.1 | -
FACOAE180: Fatty-acid-CoA thioesterase (octadecanoate) | H2O + Stearoyl-CoA (n-C18:0CoA) → CoA + H+ + Octadecanoate (n-C18:0) | cytosol | 3.1.2.2 | WP_033430650.1 | -
FACOAL181t2pp: Fatty-acid-CoA ligase (octadecenoate transport via vectoral Co-A coupling) | ATP [cytosol] + CoA [cytosol] + H+ [periplasm] + Octadecenoate (n-C18:1) [periplasm] → AMP [cytosol] + H+ [cytosol] + Octadecenoyl-CoA (n-C18:1CoA) [cytosol] + Diphosphate [cytosol] | several | - | WP_033428618.1 or WP_033431848.1 or WP_051764415.1 or WP_051766977.1 or WP_084716039.1 | -
FACOAE181: Fatty-acid-CoA thioesterase (octadecenoate) | H2O + Octadecenoyl-CoA (n-C18:1CoA) → CoA + H+ + Octadecenoate (n-C18:1) | cytosol | - | WP_033430650.1 | -
FACOAL60t2pp: Fatty-acid-CoA ligase (hexanoate transport via vectoral Co-A coupling) | ATP [cytosol] + CoA [cytosol] + H+ [periplasm] + Hexanoate (n-C6:0) [periplasm] → AMP [cytosol] + H+ [cytosol] + Hexanoyl-CoA (n-C6:0CoA) [cytosol] + Diphosphate [cytosol] | several | - | WP_033428468.1 or WP_033428618.1 or WP_033431848.1 or WP_033435180.1 or WP_051764415.1 or WP_051766977.1 or WP_084716039.1 | -
FACOAE60: Fatty-acid-CoA thioesterase (hexanoate) | H2O + Hexanoyl-CoA (n-C6:0CoA) → CoA + H+ + Hexanoate (n-C6:0) | cytosol | - | WP_033430650.1 | -
FACOAL80t2pp: Fatty-acid-CoA ligase (octanoate transport via vectoral Co-A coupling) | ATP [cytosol] + CoA [cytosol] + H+ [periplasm] + Octanoate (n-C8:0) [periplasm] → AMP [cytosol] + H+ [cytosol] + Octanoyl-CoA (n-C8:0CoA) [cytosol] + Diphosphate [cytosol] | several | - | WP_033428468.1 or WP_033428618.1 or WP_033431848.1 or WP_033435180.1 or WP_051764415.1 or WP_051766977.1 or WP_084716039.1 | -
FACOAE80: Fatty-acid-CoA thioesterase (octanoate) | H2O + Octanoyl-CoA (n-C8:0CoA) → CoA + H+ + Octanoate (n-C8:0) | cytosol | - | WP_033430650.1 | -
G1PACT: Glucosamine-1-phosphate N-acetyltransferase | Acetyl-CoA + D-Glucosamine 1-phosphate → N-Acetyl-D-glucosamine 1-phosphate + CoA + H+ | cytosol | 2.3.1.157 | WP_033429954.1 or WP_084716526.1 | -
UAGDP: UDP-N-acetylglucosamine diphosphorylase | N-Acetyl-D-glucosamine 1-phosphate + H+ + UTP → Diphosphate + UDP-N-acetyl-D-glucosamine | cytosol | 2.7.7.23 | WP_033429954.1 or WP_084716526.1 | -
UAGCVT: UDP-N-acetylglucosamine 1-carboxyvinyltransferase | Phosphoenolpyruvate + UDP-N-acetyl-D-glucosamine → Phosphate + UDP-N-acetyl-3-O-(1-carboxyvinyl)-D-glucosamine | cytosol | 2.5.1.7 | WP_033432774.1 | -
UAPGR: UDP-N-acetylenolpyruvoylglucosamine reductase | H+ + NADPH + UDP-N-acetyl-3-O-(1-carboxyvinyl)-D-glucosamine → NADP+ + UDP-N-acetylmuramate | cytosol | 1.3.1.98 | WP_084716036.1 | -
UAMAS: UDP-N-acetylmuramoyl-L-alanine synthetase | L-Alanine + ATP + UDP-N-acetylmuramate → ADP + H+ + Phosphate + UDP-N-acetylmuramoyl-L-alanine | cytosol | 6.3.2.8 | WP_051765586.1 | -
UAMAGS: UDP-N-acetylmuramoyl-L-alanyl-D-glutamate synthetase | ATP + D-Glutamate + UDP-N-acetylmuramoyl-L-alanine → ADP + H+ + Phosphate + UDP-N-acetylmuramoyl-L-alanyl-D-glutamate | cytosol | 6.3.2.9 | WP_033430720.1 | -
UAAGDS: UDP-N-acetylmuramoyl-L-alanyl-D-glutamyl-meso-2,6-diaminopimelate synthetase | Meso-2,6-Diaminoheptanedioate + ATP + UDP-N-acetylmuramoyl-L-alanyl-D-glutamate → ADP + H+ + Phosphate + UDP-N-acetylmuramoyl-L-alanyl-D-gamma-glutamyl-meso-2,6-diaminopimelate | cytosol | 6.3.2.13 | WP_084716335.1 or WP_084716811.1 | -
G1PCTYT: Alpha-D-glucose cytidylyltransferase | CTP + D-Glucose 1-phosphate + H+ ⇌ Diphosphate + CDP-glucose | cytosol | 2.7.7.33 | - | -
CDPGLC46DH: CDP glucose 4 6 dehydratase | CDP-glucose → H2O + CDP-4-dehydro-6-deoxy-D-glucose | cytosol | 4.2.1.45 | - | -
CDP4D6DGLCRx: CDP 4 dehydro 6 deoxyglucose reductase | H+ + NADH + CDP-4-dehydro-6-deoxy-D-glucose → H2O + NAD+ + CDP-4-dehydro-3-6-dideoxy-D-glucose | cytosol | - | - | -
CDPABEQS: CDP abequose synthase | H+ + NADH + CDP-4-dehydro-3-6-dideoxy-D-glucose → NAD+ + CDP-abequose | cytosol | - | - | -
G1PTT: Glucose-1-phosphate thymidylyltransferase | DTTP + D-Glucose 1-phosphate + H+ → DTDPglucose + Diphosphate | cytosol | 2.7.7.24 | WP_033428542.1 | -
TDPGDH: DTDPglucose 4,6-dehydratase | DTDPglucose → DTDP-4-dehydro-6-deoxy-D-glucose + H2O | cytosol | 4.2.1.46 | WP_033429095.1 or WP_033431077.1 or WP_033431356.1 or WP_033433666.1 or WP_033434942.1 or WP_033435101.1 | -
TDPDRE: DTDP-4-dehydrorhamnose 3,5-epimerase | DTDP-4-dehydro-6-deoxy-D-glucose → DTDP-4-dehydro-6-deoxy-L-mannose | cytosol | 5.1.3.13 | WP_033429153.1 | -
TDPDRR: DTDP-4-dehydrorhamnose reductase | DTDP-4-dehydro-6-deoxy-L-mannose + H+ + NADPH → DTDP-L-rhamnose + NADP+ | cytosol | 1.1.1.133 | WP_033429096.1 | -
GALUi: UTP-glucose-1-phosphate uridylyltransferase (irreversible) | D-Glucose 1-phosphate + H+ + UTP → Diphosphate + UDPglucose | cytosol | 2.7.7.9 | WP_033429930.1 | -
UDPGD: UDPglucose 6-dehydrogenase | H2O + 2 NAD+ + UDPglucose → 3 H+ + 2 NADH + UDP-D-glucuronate | cytosol | 1.1.1.22 | WP_033428143.1 or WP_051766531.1 | -
GF6PTA: Glutamine-fructose-6-phosphate transaminase | D-Fructose 6-phosphate + L-Glutamine → D-Glucosamine 6-phosphate + L-Glutamate | cytosol | 2.6.1.16 | WP_033427247.1 or WP_033428613.1 or WP_033432257.1 | -
PGAMT: Phosphoglucosamine mutase | D-Glucosamine 1-phosphate ⇌ D-Glucosamine 6-phosphate | cytosol | 5.4.2.10 | - | -
GLUR: Glutamate racemase | D-Glutamate ⇌ L-Glutamate | cytosol | 5.1.1.3 | WP_033433286.1 | -
MI1PP: Myo-inositol 1-phosphatase | H2O + 1D-myo-Inositol 1-phosphate → Myo-Inositol + Phosphate | cytosol | 3.1.3.25 | WP_033428514.1 or WP_033429237.1 or WP_033430151.1 or WP_033430854.1 or WP_033431322.1 or WP_033433918.1 | -
OACT: O-antigen Acetyl-Transferase | Acetyl-CoA + Undecaprenyl diphosphate galactose-rhamnose-mannose-abequose → CoA + Undecaprenyl diphosphate galactose-rhamnose-mannose-abequose-acetyl | cytosol | - | - | -
UDCPDP: Undecaprenyl-diphosphatase | H2O + Undecaprenyl diphosphate → H+ + Phosphate + Undecaprenyl phosphate | cytosol | - | WP_033429376.1 | -
GDPMNP: GDP-mannose phyrophosphatase | GDP-D-mannose + H2O → GMP + 2 H+ + D-Mannose 1-phosphate | cytosol | 3.6.1.21 | - | -
MAN1PT2: Mannose-1-phosphate guanylyltransferase (GDP) | GDP + H+ + D-Mannose 1-phosphate → GDP-D-mannose + Phosphate | cytosol | 2.7.7.22 | WP_033429107.1 | -

Genes: WP_051766764.1, WP_033427157.1, WP_033428278.1, WP_033431739.1, WP_033432853.1, WP_033433070.1, WP_033433631.1, WP_051766456.1, WP_033430990.1, WP_033432076.1, WP_033434801.1, WP_051766353.1, WP_033428187.1, WP_033430126.1, WP_033431507.1, WP_033430650.1, WP_033428468.1, WP_033428618.1, WP_033431848.1, WP_033435180.1, WP_051764415.1, WP_051766977.1, WP_084716039.1, WP_033429954.1, WP_084716526.1, WP_033428542.1, WP_033429930.1, WP_033427247.1, WP_033428613.1, WP_033432257.1, WP_033433286.1, WP_033429107.1, WP_033428514.1, WP_033429237.1, WP_033430151.1, WP_033430854.1, WP_033431322.1, WP_033433918.1, WP_033430721.1, WP_033429153.1, WP_033429096.1, WP_033429095.1, WP_033431077.1, WP_033431356.1, WP_033433666.1, WP_033434942.1, WP_033435101.1, WP_084716335.1, WP_084716811.1, WP_033432774.1, WP_033430718.1, WP_033434941.1, WP_033430720.1, WP_051765586.1, WP_084716036.1, WP_033429376.1, WP_033428143.1, WP_051766531.1, WP_033430722.1